Organism: Microvirga tunisiensis. Proteins placed by automatic annotation (unreviewed entries).

Member: apolipoprotein N-acyltransferase (EC 2.3.1.269). Genes: lnt (FS320_21390, A0A5N7MLC7)
  N-terminal S-1,2-diacyl-sn-glyceryl-L-cysteinyl-[lipoprotein] + a glycerophospholipid = N-acyl-S-1,2-diacyl-sn-glyceryl-L-cysteinyl-[lipoprotein] + a 2-acyl-sn-glycero-3-phospholipid + H(+) [RHEA:48228]

Pathway: lipoprotein biosynthesis (N-acyl transfer) (protein modification) in Microvirga tunisiensis.
